Organism: Pseudorhodobacter turbinis S12M18, genome GCF_005234135.1 (Alphaproteobacteria); 1 of 7 orthologous groups of one pathway present.

- NqrF, Na+-transporting NADH:ubiquinone oxidoreductase, subunit NqrF (COG2871; EC 7.2.1.1): EOK75_RS21040 (WP_205965484.1, 208 aa), EOK75_RS21045 (WP_205965485.1, 148 aa)
Not found in this genome: NqrA (COG1726), NqrB (COG1805), NqrC (COG2869), NqrD (COG1347), NqrE (COG2209), NqrM (COG2991)

Pathway or system: Na+-translocating NADH dehydrogenase.
